Organism: Oryza punctata

Inferred computationally, by protein orthology, from the curated rice pathway; names of forms and residue numbers follow that pathway's proteins.

Steps in order:

1. geranylgeranyl diphosphate+NADPH->dihydrogeranylgeranyl-PP+NADP+
geranylgeranyl diphosphate + NADPH => dihydrogeranylgeranyl-PP + NADP+
Compartment: plastid stroma
Catalyst: OPUNC02G29860, oxidoreductase activity, acting on the CH-CH group of donors, NAD or NADP as acceptor (EC 1.3.1)
Where:
  geranylgeranyl diphosphate = 2-trans,6-trans,10-trans-geranylgeranyl diphosphate
Followed by: step 2

2. dihydrogeranylgeranyl-PP+NADPH->tetrahydrogeranylgeranyl-PP+NADP+
NADPH + dihydrogeranylgeranyl-PP => tetrahydrogeranylgeranyl-PP + NADP+
Compartment: plastid stroma
Catalyst: OPUNC02G29860, oxidoreductase activity, acting on the CH-CH group of donors, NAD or NADP as acceptor (EC 1.3.1)
Followed by: step 3

3. tetrahydrogeranylgeranyl-PP+NADPH->phytyl-PP+NADP+
tetrahydrogeranylgeranyl-PP + NADPH => phytyl-PP + NADP+
Compartment: plastid stroma
Catalyst: OPUNC02G29860, oxidoreductase activity, acting on the CH-CH group of donors, NAD or NADP as acceptor (EC 1.3.1)
Where:
  phytyl-PP = (E)-3,7,11,15-tetramethylhexadec-2-en-1-yl diphosphate

Participating genes (1): OPUNC02G29860

Name of the pathway: Phytyl-PP biosynthesis
Plant Reactome R-OPU-1119602; GO: phytyl diphosphate biosynthetic process (GO:0033521)

Part of: Secondary metabolism